Pathway: Arabinogalactan biosynthesis - Mycobacterium - Clavibacter michiganensis subsp. michiganensis
KEGG pathway cmi00572
Organism: Clavibacter michiganensis subsp. michiganensis (Prokaryotes > Bacteria > Actinomycetota > Clavibacter)
Genes are placed on KEGG's reference pathway by orthology. The organism may not use every step.
Class: Metabolism > Glycan biosynthesis and metabolism

Just like lipoarabinomannan (map00571), arabinogalactan (AG) is a major heteropolysaccharide found on the mycobacterium cell wall. AG consists of a linear galactan chain of galactofuranosyl (Galf) residues covalently connected to peptidoglycan (PG), with branches of three similar arabinan chains comprising arabinofuranosyl (Araf) residues. The non-reducing ends of arabinans are often covalently attached to the long fatty acids of mycolic acids. Thus, the covalently linked network of PG and mycolylated AG, termed the mycolyl-arabinogalactan-peptidoglycan (mAGP) complex, forms an exceptionally robust cell wall and provides a permeability barrier to antibiotics.

Galactofuranan biosynthesis, decaprenyl phosphate + UDP-GlcNAc (+ dTDP-Rha/UDP-Galf) => GL-5 (module M00888, partly present):
Step 1: Decaprenol phosphate + UDP-N-acetyl-D-glucosamine => GlcNAc-pyrophosphoryldecaprenol. UDP-N-acetyl-D-glucosamine + Decaprenol phosphate <=> UMP + GlcNAc-pyrophosphoryldecaprenol (R12075, EC 2.7.8.35). Catalysed by UDP-GlcNAc:undecaprenyl-phosphate/decaprenyl-phosphate GlcNAc-1-phosphate transferase: rfeA (CMM_1161).
Step 2: GlcNAc-pyrophosphoryldecaprenol + dTDP-L-rhamnose => Rhamnosyl-N-acetyl-glucosaminyl-decaprenyl diphosphate. Reaction R12077. No gene is listed for this step.
Step 3: Rhamnosyl-N-acetyl-glucosaminyl-decaprenyl diphosphate + UDP-alpha-D-galactofuranose => Glycolipid 3. UDP-alpha-D-galactofuranose + Rhamnosyl-N-acetyl-glucosaminyl-decaprenyl diphosphate <=> UDP + Glycolipid 3 (R12078, EC 2.4.1.287). Catalysed by rhamnopyranosyl-N-acetylglucosaminyl-diphospho-decaprenol beta-1,3/1,4-galactofuranosyltransferase: wcqH (CMM_1018).
Step 4: Glycolipid 3 => Glycolipid 4. UDP-alpha-D-galactofuranose + Glycolipid 3 <=> UDP + Glycolipid 4 (R12079, EC 2.4.1.287). Catalysed by rhamnopyranosyl-N-acetylglucosaminyl-diphospho-decaprenol beta-1,3/1,4-galactofuranosyltransferase: wcqH.
Step 5: Glycolipid 4 => Glycolipid 5. UDP-alpha-D-galactofuranose + Glycolipid 4 <=> UDP + Glycolipid 5 (R12080, EC 2.4.1.288). Catalysed by galactofuranosylgalactofuranosylrhamnosyl-N-acetylglucosaminyl-diphospho-decaprenol beta-1,5/1,6-galactofuranosyltransferase: wcqJ (CMM_1021).
